Glutamine biosynthesis in Pseudohongiella spirulinae KCTC 32221

Genome GCF_001444425.1 (Gammaproteobacteria); 6 of 6 orthologous groups present.

- GdhA, Glutamate dehydrogenase (COG0334; EC 1.4.1.2;EC 1.4.1.4): PS2015_RS04170 (WP_058021046.1, 344 aa), PS2015_RS10185 (WP_058022141.1, 449 aa), PS2015_RS12875 (WP_058023353.1, 422 aa)
- GlnA, Glutamine synthetase (COG0174; EC 6.3.1.2): PS2015_RS02440 (WP_058020672.1, 469 aa)
- GltB1, Glutamate synthase domain 1 (COG0067; EC 1.4.1.13): PS2015_RS00810 (WP_058020382.1, 1524 aa)
- GltB2, Glutamate synthase domain 2 (COG0069; EC 1.4.1.13): PS2015_RS00810 (WP_058020382.1, 1524 aa), PS2015_RS06595 (WP_058021471.1, 540 aa)
- GltB3, Glutamate synthase domain 3 (COG0070; EC 1.4.1.13): PS2015_RS00810 (WP_058020382.1, 1524 aa)
- GltD, NADPH-dependent glutamate synthase small chain (COG0493; EC 1.4.1.13): PS2015_RS00805 (WP_058020381.1, 478 aa)
